Organism: Amycolatopsis marina. Proteins placed by automatic annotation (unreviewed entries).

Sub-pathway: 2,5-dioxopentanoate from D-glucarate
Step 2 of 2: 5-dehydro-4-deoxyglucarate dehydratase (EC 4.2.1.41). Genes: SAMN05216266_101380 (A0A1I0VNM2)
  5-dehydro-4-deoxy-D-glucarate + H(+) = 2,5-dioxopentanoate + CO2 + H2O [RHEA:24608]

Pathway: D-glucarate degradation (carbohydrate acid metabolism) in Amycolatopsis marina.
